A KEGG organism pathway
Organism: Halorubrum sp. PV6 (Prokaryotes > Archaea > Methanobacteriota > Halorubrum)
The steps and any description are KEGG's general ones. This genome's genes are matched to them by orthology.

## Reaction sequence 1 (genes listed for only part of it)
Step 1: Chorismate <=> Isochorismate (R01717, EC 5.4.4.2). Catalysed by menaquinone-specific isochorismate synthase: DOS48_07155.
Step 2: Isochorismate => 2-Succinyl-5-enolpyruvyl-6-hydroxy-3-cyclohexene-1-carboxylate. Isochorismate + 2-Oxoglutarate <=> 2-Succinyl-5-enolpyruvyl-6-hydroxy-3-cyclohexene-1-carboxylate + CO2 (R08165, EC 2.2.1.9). Catalysed by 2-succinyl-5-enolpyruvyl-6-hydroxy-3-cyclohexene-1-carboxylate synthase: DOS48_06185.
Step 3: 2-Succinyl-5-enolpyruvyl-6-hydroxy-3-cyclohexene-1-carboxylate => (1R,6R)-6-Hydroxy-2-succinylcyclohexa-2,4-diene-1-carboxylate. Reaction R08166. No gene is listed for this step.
Step 4: (1R,6R)-6-Hydroxy-2-succinylcyclohexa-2,4-diene-1-carboxylate => 2-Succinylbenzoate. 2-Succinylbenzoate + H2O <=> (1R,6R)-6-Hydroxy-2-succinylcyclohexa-2,4-diene-1-carboxylate (R04031, EC 4.2.1.113). Catalysed by o-succinylbenzoate synthase: DOS48_04725.
Step 5: 2-Succinylbenzoate => 2-Succinylbenzoyl-CoA. ATP + 2-Succinylbenzoate + CoA <=> AMP + Diphosphate + 2-Succinylbenzoyl-CoA (R04030, EC 6.2.1.26). Catalysed by o-succinylbenzoate---CoA ligase: DOS48_07200.
Step 6: 2-Succinylbenzoyl-CoA <=> 1,4-Dihydroxy-2-naphthoyl-CoA. 2-Succinylbenzoyl-CoA <=> 1,4-Dihydroxy-2-naphthoyl-CoA + H2O (R07263, EC 4.1.3.36). Catalysed by naphthoate synthase: DOS48_10370.
Step 7: 1,4-Dihydroxy-2-naphthoyl-CoA => 1,4-Dihydroxy-2-naphthoate. Reaction R07262. No gene is listed for this step.
Step 8: 1,4-Dihydroxy-2-naphthoate + all-trans-Polyprenyl diphosphate => Demethylmenaquinol. all-trans-Polyprenyl diphosphate + 1,4-Dihydroxy-2-naphthoate <=> Demethylmenaquinol + Diphosphate + CO2 (R10757, EC 2.5.1.74). Catalysed by 1,4-dihydroxy-2-naphthoate polyprenyltransferase: DOS48_08250, DOS48_04720.
Step 9: Demethylmenaquinol => Menaquinol. Reaction R09736. No gene is listed for this step.

## Compounds on the reference map, across all species
L-Tyrosine; 4-Hydroxybenzoate; p-Coumaroyl-CoA; Chorismate; Geranyl diphosphate; Geranylgeranyl diphosphate; Ubiquinol; trans-Cinnamate; Homogentisate; 4-Coumarate; Menaquinone; Isochorismate; 3-(4-Hydroxyphenyl)pyruvate; Phylloquinone; alpha-Tocopherol; gamma-Tocopherol; 2-Succinylbenzoate; 4-Hydroxybenzoyl-CoA; 2-Succinylbenzoyl-CoA; Phylloquinol; 1,4-Dihydroxy-2-naphthoate; (R)-3-(4-Hydroxyphenyl)lactate; 4-(beta-D-Glucosyloxy)benzoate; all-trans-Nonaprenyl diphosphate; Phytyl diphosphate; 2-Polyprenylphenol; (1R,6R)-6-Hydroxy-2-succinylcyclohexa-2,4-diene-1-carboxylate; Menaquinol; all-trans-Polyprenyl diphosphate; 4-Hydroxy-3-polyprenylbenzoate; Vitamin K1 epoxide; Spirodilactone; Geranylhydroquinone; 2-Phytyl-1,4-naphthoquinone; delta-Tocopherol; beta-Tocopherol; alpha-Tocotrienol; beta-Tocotrienol; gamma-Tocotrienol; delta-Tocotrienol; 1,4-Dihydroxy-2-naphthoyl-CoA; 2-Methyl-6-phytylquinol; 2,3-Dimethyl-5-phytylquinol; 2-Succinyl-5-enolpyruvyl-6-hydroxy-3-cyclohexene-1-carboxylate; Plastoquinol-9; Futalosine; Dehypoxanthine futalosine; Cyclic dehypoxanthine futalosine; 1,4-Dihydroxy-6-naphthoate; Shikonin; 2-Polyprenyl-6-hydroxyphenol; 2-Polyprenyl-6-methoxyphenol; 3,4-Dihydroxy-5-polyprenylbenzoate; 3-Methoxy-4-hydroxy-5-polyprenylbenzoate; 2-Methyl-6-solanyl-1,4-benzoquinol; Geranyl-hydroxybenzoate; 3''-Hydroxy-geranylhydroquinone; Deoxyshikonin; Dihydroechinofuran; Dihydroshikonofuran; Demethylmenaquinol; 2-Methoxy-6-all-trans-polyprenyl-1,4-benzoquinol; 5-Methoxy-2-methyl-3-(all-trans-polyprenyl)benzene-1,4-diol; 2,3-Epoxymenaquinone; 6-Geranylgeranyl-2-methylbenzene-1,4-diol; 6-Geranylgeranyl-2,3-dimethylbenzene-1,4-diol; 3-[(1-Carboxyvinyl)oxy]benzoate; 6-Amino-6-deoxyfutalosine; Demethylphylloquinol; 3-Demethylubiquinol; 2-Carboxy-1,4-naphthoquinone

The pathway described above: Ubiquinone and other terpenoid-quinone biosynthesis - Halorubrum sp. PV6
KEGG pathway halp00130
Class: Metabolism > Metabolism of cofactors and vitamins

Ubiquinone (UQ), also called coenzyme Q, and plastoquinone (PQ) are electron carriers in oxidative phosphorylation and photosynthesis, respectively. The quinoid nucleus of ubiquinone is derived from the shikimate pathway; 4-hydroxybenzoate is directly formed from chorismate in bacteria, while it can be formed from either chorismate or tyrosine in yeast. The following biosynthesis of terpenoid moiety involves reactions of prenylation, decarboxylation, and three hydroxylations alternating with three methylations. The order of these reactions are somewhat different between bacteria and yeast. Phylloquinone (vitamin K1), menaquinone (vitamin K2), and tocopherol (vitamin E) are fat-soluble vitamins. Phylloquinone is a compound present in all photosynthetic plants serving as a cofactor for photosystem I-mediated electron transport. Menaquinone is an obligatory component of the electron-transfer pathway in bacteria.

## Related pathways
- Oxidative phosphorylation; Phenylalanine, tyrosine and tryptophan biosynthesis; Terpenoid backbone biosynthesis
